Organism: Algorimicrobium echini. Proteins placed by automatic annotation (unreviewed entries).

Sub-pathway: L-lysine from L-alpha-aminoadipate (fungal route)
Step 3 of 3: saccharopine dehydrogenase (NAD(+), L-lysine-forming) (EC 1.5.1.7). Genes: SAMN04487989_1074 (A0A1I5D5L2)
  L-saccharopine + NAD(+) + H2O = L-lysine + 2-oxoglutarate + NADH + H(+) [RHEA:12440]

Pathway: L-lysine biosynthesis via AAA pathway (amino-acid biosynthesis) in Algorimicrobium echini.
